Pentose and glucuronate interconversions - Stomoxys calcitrans (stable fly)
KEGG pathway scac00040
Organism: Stomoxys calcitrans (stable fly) (Eukaryotes > Animals > Insects > Diptera)
The steps and any description are KEGG's general ones. This genome's genes are matched to them by orthology.
Only part of this genome's gene assignments is listed here.
Class: Metabolism > Carbohydrate metabolism

## Glucuronate pathway (uronate pathway) (module M00014, complete in this genome)
Step 1: UDP-glucose <=> UDP-glucuronate. UDP-glucose + H2O + 2 NAD+ <=> UDP-glucuronate + 2 NADH + 2 H+ (R00286, EC 1.1.1.22). Catalysed by UDPglucose 6-dehydrogenase: sgl (106092317).
Step 2: UDP-glucuronate <=> beta-D-Glucuronoside. UDP-glucuronate + ROH <=> UDP + beta-D-Glucuronoside (R01383, EC 2.4.1.17). Catalysed by glucuronosyltransferase: 106080829, Ugt317A1 (106080965), Ugt307A1 (106081282), 106082295, 106082298, 106082446, 106082447, 106085137, 106085138, Ugt316A1 (106087798), 106088341, Ugt49C1 (106088342), 106094060, 106094062, 106094063, 106094226, 106095314.
Step 3: beta-D-Glucuronoside => D-Glucuronate. H2O + beta-D-Glucuronoside <=> D-Glucuronate + Alcohol (R01478, EC 3.2.1.31). Catalysed by beta-glucuronidase: 106090639, 106090641.
Step 4: D-Glucuronate <=> L-Gulonate. Reaction R01481.
Step 5: L-Gulonate <=> 3-Dehydro-L-gulonate. Reaction R02640.
Step 6: 3-Dehydro-L-gulonate <=> L-Xylulose. Reaction R01905.
Step 7: L-Xylulose <=> Xylitol. Xylitol + NADP+ <=> L-Xylulose + NADPH + H+ (R01904, EC 1.1.1.10). Catalysed by L-xylulose reductase: 106092153.
Step 8: Xylitol <=> D-Xylulose. Xylitol + NAD+ <=> D-Xylulose + NADH + H+ (R01896, EC 1.1.1.14). Catalysed by L-iditol 2-dehydrogenase: Sodh1 (106090646).
Step 9: D-Xylulose <=> D-Xylulose 5-phosphate. ATP + D-Xylulose <=> ADP + D-Xylulose 5-phosphate (R01639, EC 2.7.1.17). Catalysed by xylulokinase: 106082183.

## Further reactions
D-Glucose 1-phosphate => UDP-glucose. UTP + D-Glucose 1-phosphate <=> Diphosphate + UDP-glucose (R00289, EC 2.7.7.9). Catalysed by UTP--glucose-1-phosphate uridylyltransferase: UGP (106090077).
Xylitol <=> D-Xylose. Xylitol + NADP+ <=> D-Xylose + NADPH + H+ (R01431, EC 1.1.1.21). Catalysed by aldehyde reductase: 106093586, 106093587.
D-Xylose => D-Xylonolactone. D-Xylose + NADP+ <=> D-Xylonolactone + NADPH + H+ (R01430, EC 1.1.1.179). Catalysed by dihydrodiol dehydrogenase / D-xylose 1-dehydrogenase (NADP): 106086127.
D-Ribulose 5-phosphate <=> D-Xylulose 5-phosphate (R01529, EC 5.1.3.1). Catalysed by ribulose-phosphate 3-epimerase: Rpe (106081440).
D-Ribulose <=> D-Ribulose 5-phosphate. ATP + D-Ribulose <=> ADP + D-Ribulose 5-phosphate (R01526, EC 2.7.1.47). Catalysed by D-ribulokinase: 106086769.
L-Arabitol <=> L-Arabinose. L-Arabitol + NAD+ <=> L-Arabinose + NADH + H+ (R01758, EC 1.1.1.21). Catalysed by aldehyde reductase: 106093586, 106093587.
L-Arabitol <=> L-Arabinose. L-Arabitol + NADP+ <=> L-Arabinose + NADPH + H+ (R01759, EC 1.1.1.21). Catalysed by aldehyde reductase: 106093586, 106093587.

## Modules complete in this genome
Glucuronate pathway (uronate pathway) (M00014)
